Pathway: RNA polymerase - Staphylococcus capitis subsp. capitis
KEGG pathway scap03020
Organism: Staphylococcus capitis subsp. capitis (Prokaryotes > Bacteria > Bacilli > Staphylococcus)
Derived from the reference map by orthology, which does not show that the pathway is active here.
Class: Genetic Information Processing > Transcription

Genes
  rpoB (AYP1020_2290): DNA-directed RNA polymerase subunit beta [K03043; EC 2.7.7.6]
  rpoC (AYP1020_2291): DNA-directed RNA polymerase subunit beta' [K03046; EC 2.7.7.6]
  rpoA (AYP1020_1399): DNA-directed RNA polymerase subunit alpha [K03040; EC 2.7.7.6]
  rpoZ (AYP1020_0517): DNA-directed RNA polymerase subunit omega [K03060; EC 2.7.7.6]
  rpoE (AYP1020_1315): RNAP delta factor [K03048]
